Pathway: Glyoxylate and dicarboxylate metabolism - Corynebacterium uterequi
KEGG pathway cut00630
Organism: Corynebacterium uterequi (Prokaryotes > Bacteria > Actinomycetota > Corynebacterium)
Projected from a reference pathway through KEGG orthologs, so not all of it need apply to this organism.
Class: Metabolism > Carbohydrate metabolism

Glyoxylate cycle (module M00012, partly present)
1. Acetyl-CoA + Oxaloacetate <=> Citrate. Citrate + CoA <=> Acetyl-CoA + H2O + Oxaloacetate (R00351, EC 2.3.3.1, 2.3.3.5). Catalysed by citrate synthase: gltA (CUTER_03220); 2-methylcitrate synthase: prpC2 (CUTER_02395).
2. Citrate <=> cis-Aconitate. Citrate <=> cis-Aconitate + H2O (R01325, EC 4.2.1.3). Catalysed by aconitate hydratase A / 2-methylisocitrate dehydratase: acn (CUTER_05585).
3. cis-Aconitate <=> Isocitrate. Isocitrate <=> cis-Aconitate + H2O (R01900, EC 4.2.1.3). Catalysed by aconitate hydratase A / 2-methylisocitrate dehydratase: acn.
4. Isocitrate => Glyoxylate. Reaction R00479. No gene is listed for this step.
5. Acetyl-CoA + Glyoxylate => (S)-Malate. Reaction R00472 or R00473 then R10612. No gene is listed for this step.
6. (S)-Malate <=> Oxaloacetate. (S)-Malate + NAD+ <=> Oxaloacetate + NADH + H+ (R00342, EC 1.1.1.37). Catalysed by malate dehydrogenase: mdh (CUTER_08325).

Further reactions
  Propanoyl-CoA => (S)-Methylmalonyl-CoA. ATP + Propanoyl-CoA + HCO3- <=> ADP + Orthophosphate + (S)-Methylmalonyl-CoA (R01859, EC 6.4.1.3). Catalysed by propionyl-CoA carboxylase beta subunit: pccB (CUTER_07025); acetyl-CoA/propionyl-CoA/long-chain acyl-CoA carboxylase, biotin carboxylase, biotin carboxyl carrier protein: bccA (CUTER_02420), CUTER_07020; propionyl-CoA/long-chain acyl-CoA carboxylase carboxyl transferase subunit: dtsR2 (CUTER_02450); acyl-CoA carboxylase epsilon subunit: CUTER_02445.
  2-Phosphoglycolate => Glycolate. 2-Phosphoglycolate + H2O <=> Glycolate + Orthophosphate (R01334, EC 3.1.3.18). Catalysed by phosphoglycolate phosphatase: nt5e (CUTER_07790).
  Hydrogen peroxide => Oxygen. 2 Hydrogen peroxide <=> Oxygen + 2 H2O (R00009, EC 1.11.1.6). Catalysed by catalase: katA (CUTER_00755).
  Glycine => L-Serine. 5,10-Methylenetetrahydrofolate + Glycine + H2O <=> Tetrahydrofolate + L-Serine (R00945, EC 2.1.2.1). Catalysed by glycine hydroxymethyltransferase: glyA (CUTER_03845).
  Glycine => Ammonia. Glycine + Tetrahydrofolate + NAD+ <=> 5,10-Methylenetetrahydrofolate + Ammonia + CO2 + NADH + H+ (R01221, EC 1.4.1.27). Catalysed by glycine cleavage system P protein (glycine dehydrogenase): gcvP (CUTER_07580); dihydrolipoyl dehydrogenase: lpd (CUTER_01105); glycine cleavage system T protein (aminomethyltransferase): gcvT (CUTER_07585); glycine cleavage system H protein: gcvH (CUTER_07590).
  Formate <=> CO2. Formate + NAD+ <=> H+ + CO2 + NADH (R00519, EC 1.17.1.9). Catalysed by formate dehydrogenase major subunit: CUTER_02745, fdoG (CUTER_02750), CUTER_02755; formate dehydrogenase iron-sulfur subunit: CUTER_02760.
  2-Oxoglutarate + Glyoxylate => 2-Hydroxy-3-oxoadipate. 2-Hydroxy-3-oxoadipate + CO2 <=> 2-Oxoglutarate + Glyoxylate (R00474, EC 2.2.1.5). Catalysed by multifunctional 2-oxoglutarate metabolism enzyme: odhA (CUTER_04185).
  L-Glutamate => L-Glutamine. ATP + L-Glutamate + Ammonia <=> ADP + Orthophosphate + L-Glutamine (R00253, EC 6.3.1.2). Catalysed by glutamine synthetase: CUTER_07620, CUTER_07750.
  D-Glycerate => 2-Phospho-D-glycerate. D-Glycerate + ATP <=> 2-Phospho-D-glycerate + ADP (R08572, EC 2.7.1.165). Catalysed by glycerate 2-kinase: CUTER_07075.

Modules complete in this genome
  Glycine cleavage system (M00621)
